Pyruvate fermentation in Shewanella amazonensis SB2B

Class: Fermentation. Proteins placed by automatic annotation (unreviewed entries).

Sub-pathway: formate from pyruvate
Step 1 of 1: formate C-acetyltransferase (EC 2.3.1.54). Genes: Sama_1498 (A1S5P9)
  formate + acetyl-CoA = pyruvate + CoA [RHEA:11844]
